Phenylacetate degradation in Christensenella minuta

Class: Aromatic compound metabolism. Proteins placed by automatic annotation (unreviewed entries).

Member: phenylacetate--CoA ligase (EC 6.2.1.30). Genes: HMPREF3293_02926 (A0A136Q0X9), HMPREF3293_02410 (A0A136Q3C0)
  2-phenylacetate + ATP + CoA = phenylacetyl-CoA + AMP + diphosphate [RHEA:20956]
